# Protein biosynthesis > aminoacyl-tRNA synthetase activities > phenylalanine-tRNA ligase

Organism: Oryza sativa Kitaake
Source: MapMan bin assignment (PLAZA 5.0)

Genes assigned to this bin (1):
- OsKitaake12g161500

Identifier: 17.2.15
Parent bin: Protein biosynthesis > aminoacyl-tRNA synthetase activities
